Tetrahydrofolate biosynthesis in Eimeria acervulina

Class: Cofactor biosynthesis. Proteins placed by automatic annotation (unreviewed entries).

Sub-pathway: 7,8-dihydrofolate from 2-amino-4-hydroxy-6-hydroxymethyl-7,8-dihydropteridine diphosphate and 4-aminobenzoate
Step 1 of 2: dihydropteroate synthase (EC 2.5.1.15); 2-amino-4-hydroxy-6-hydroxymethyldihydropteridine diphosphokinase (EC 2.7.6.3). Genes: EAH_00017180 (U6G9S0)
  (7,8-dihydropterin-6-yl)methyl diphosphate + 4-aminobenzoate = 7,8-dihydropteroate + diphosphate [RHEA:19949]
  6-hydroxymethyl-7,8-dihydropterin + ATP = (7,8-dihydropterin-6-yl)methyl diphosphate + AMP + H(+) [RHEA:11412]

Not placed at a step:
Other members. Genes: EAH_00066000 (U6GUT1)
